A KEGG organism pathway
Organism: Leptotrichia mesophila (Prokaryotes > Bacteria > Fusobacteriota > Leptotrichia)
The steps and any description are KEGG's general ones. This genome's genes are matched to them by orthology.
Only part of this genome's gene assignments is listed here.

Reactions
Malonyl-CoA + Acyl-carrier protein => Malonyl-[acyl-carrier protein]. Malonyl-CoA + Acyl-carrier protein <=> CoA + Malonyl-[acyl-carrier protein] (R01626, EC 2.3.1.39). Catalysed by [acyl-carrier-protein] S-malonyltransferase: fabD (AB8B23_09355).
Apo-[acyl-carrier protein] => Acyl-carrier protein. CoA + Apo-[acyl-carrier protein] <=> Adenosine 3',5'-bisphosphate + Acyl-carrier protein (R01625, EC 2.7.8.7). Catalysed by holo-[acyl-carrier protein] synthase: acpS (AB8B23_01095).

The pathway described above: Mycolic acid biosynthesis - Leptotrichia mesophila
KEGG pathway lmes00074
Class: Metabolism > Lipid metabolism
